Organism: Avicennia marina
Source: MapMan bin assignment (PLAZA 5.0)

Genes assigned to this bin (2):
- MSTRG.21995
- MSTRG.24584

MapMan bin: Solute transport > carrier-mediated transport > DMT superfamily > NST-TPT group > nucleotide sugar transporter (UTR6)
Identifier: 24.2.1.1.6
Parent bin: Solute transport > carrier-mediated transport > DMT superfamily > NST-TPT group
